AGORA2 Leuconostoc gelidum KCTC 3527: Galactose metabolism
Organism: Leuconostoc gelidum KCTC 3527
12 reactions and 12 genes.
Reactions are grouped by the subsystem they have in other AGORA2 strains.

reaction | equation | compartment | EC | gene rule | PMID
2-dehydro-3-deoxy-6-phosphogalactonate aldolase | 2-Dehydro-3-deoxy-D-galactonate 6-phosphate <=> Glyceraldehyde 3-phosphate + Pyruvate | cytoplasm | 4.1.2.21 | WP_010015748.1 | -
Digalactosyl-diacylglycerol galactohydrolase | Digalactosyl-diacylglycerol + Water <=> D-Galactosyldiacylglycerol + D-Galactose | cytoplasm | - | WP_010687888.1 | -
Epimelibiose galactohydrolase | Epimelibiose + Water <=> D-Galactose + D-Mannose | cytoplasm | - | WP_010687888.1 | -
Galactokinase | ATP + D-Galactose => ADP + D-galactopyranose 1-phosphate + proton | cytoplasm | 2.7.1.6 | WP_010015800.1 or EUI_RS0102370 | -
Galactose-1-Phosphate Uridylyltransferase | D-galactopyranose 1-phosphate + proton + UTP <=> Diphosphate + UDP-D-galactose(2-) | cytoplasm | 2.7.7.10, 2.7.7.64 | EUI_RS0102375 | -
UDPglucose 4-Epimerase | UDPglucose <=> UDP-D-galactose(2-) | cytoplasm | 5.1.3.2 | EUI_RS0104560 | -
UDPglucose-Hexose-1-Phosphate Uridylyltransferase | D-galactopyranose 1-phosphate + UDPglucose <=> D-Glucose 1-phosphate + UDP-D-galactose(2-) | cytoplasm | 2.7.7.12 | - | -
UTP-Glucose-1-Phosphate Uridylyltransferase | D-Glucose 1-phosphate + proton + UTP <=> Diphosphate + UDPglucose | cytoplasm | 2.7.7.9 | WP_010016916.1 or EUI_RS0106475 | -
galactose-6-phosphate isomerase | 6-Phospho-D-galactose <=> D-Tagatose 6-phosphate | cytoplasm | 5.3.1.26 | EUI_RS0103075 or WP_010015992.1 | -
3-Ketolactose galactohydrolase | 3-Ketolactose + Water <=> 3-Keto-beta-D-galactose + beta D-glucose | cytoplasm | - | EUI_RS0102385 | -
b-galactosidase | Water + Lactose => D-Galactose + D-glucose | cytoplasm | 3.2.1.23 | EUI_RS0102385 or EUI_RS0102385 | -
1,4-Lactone hydroxyacylhydrolase | 1,4-Lactone + Water <=> 4-Hydroxyacid + proton | cytoplasm | - | WP_010016340.1 | -

Genes: WP_010015748.1, WP_010687888.1, EUI_RS0103075, WP_010015992.1, WP_010015800.1, EUI_RS0102370, EUI_RS0102375, WP_010016916.1, EUI_RS0106475, EUI_RS0102385, WP_010016340.1, EUI_RS0104560